A KEGG organism pathway
Organism: Trichodesmium erythraeum (Prokaryotes > Bacteria > Cyanobacteriota > Trichodesmium)
Projected from a reference pathway through KEGG orthologs, so not all of it need apply to this organism.

Reaction sequence 1
1. CO2 + D-Ribulose 1,5-bisphosphate => 3-Phospho-D-glycerate. D-Ribulose 1,5-bisphosphate + CO2 + H2O <=> 2 3-Phospho-D-glycerate (R00024, EC 4.1.1.39). Catalysed by ribulose-bisphosphate carboxylase large chain: Tery_4410; ribulose-bisphosphate carboxylase small chain: Tery_4408.
2. 3-Phospho-D-glycerate => 3-Phospho-D-glyceroyl phosphate. ATP + 3-Phospho-D-glycerate <=> ADP + 3-Phospho-D-glyceroyl phosphate (R01512, EC 2.7.2.3). Catalysed by phosphoglycerate kinase: Tery_3376.
3. 3-Phospho-D-glyceroyl phosphate => D-Glyceraldehyde 3-phosphate. D-Glyceraldehyde 3-phosphate + Orthophosphate + NAD+ <=> 3-Phospho-D-glyceroyl phosphate + NADH + H+ (R01061, EC 1.2.1.12, 1.2.1.59). Catalysed by glyceraldehyde 3-phosphate dehydrogenase (phosphorylating): Tery_2881; glyceraldehyde-3-phosphate dehydrogenase (NAD(P)+) (phosphorylating): Tery_4030. Alternatively: D-Glyceraldehyde 3-phosphate + Orthophosphate + NADP+ <=> 3-Phospho-D-glyceroyl phosphate + NADPH + H+ (R01063, EC 1.2.1.59). Catalysed by glyceraldehyde-3-phosphate dehydrogenase (NAD(P)+) (phosphorylating): Tery_4030.
4. D-Glyceraldehyde 3-phosphate <=> Glycerone phosphate (R01015, EC 5.3.1.1). Catalysed by triosephosphate isomerase (TIM): Tery_1380.
5. D-Glyceraldehyde 3-phosphate + Glycerone phosphate => D-Fructose 1,6-bisphosphate. D-Fructose 1,6-bisphosphate <=> Glycerone phosphate + D-Glyceraldehyde 3-phosphate (R01068, EC 4.1.2.13). Catalysed by fructose-bisphosphate aldolase, class I: Tery_1687; fructose-bisphosphate aldolase, class II: Tery_4099.
6. D-Fructose 1,6-bisphosphate => D-Fructose 6-phosphate. D-Fructose 1,6-bisphosphate + H2O <=> D-Fructose 6-phosphate + Orthophosphate (R00762, EC 3.1.3.11). Catalysed by fructose-1,6-bisphosphatase I: Tery_0682; fructose-1,6-bisphosphatase II / sedoheptulose-1,7-bisphosphatase: Tery_0948.
7. D-Fructose 6-phosphate + D-Glyceraldehyde 3-phosphate <=> D-Erythrose 4-phosphate + D-Xylulose 5-phosphate (R01067, EC 2.2.1.1). Catalysed by transketolase: Tery_0450.
8. D-Erythrose 4-phosphate + Glycerone phosphate => Sedoheptulose 1,7-bisphosphate. Sedoheptulose 1,7-bisphosphate <=> Glycerone phosphate + D-Erythrose 4-phosphate (R01829, EC 4.1.2.13). Catalysed by fructose-bisphosphate aldolase, class I: Tery_1687; fructose-bisphosphate aldolase, class II: Tery_4099.
9. From the product of step 7: D-Erythrose 4-phosphate + D-Fructose 6-phosphate => Sedoheptulose 7-phosphate + D-Glyceraldehyde 3-phosphate. Sedoheptulose 7-phosphate + D-Glyceraldehyde 3-phosphate <=> D-Erythrose 4-phosphate + D-Fructose 6-phosphate (R08575, EC 2.2.1.2). Catalysed by transaldolase: Tery_0283, Tery_0519, Tery_0683.
10. From the product of step 8: Sedoheptulose 1,7-bisphosphate => Sedoheptulose 7-phosphate. Sedoheptulose 1,7-bisphosphate + H2O <=> Sedoheptulose 7-phosphate + Orthophosphate (R01845, EC 3.1.3.11, 3.1.3.37). Catalysed by fructose-1,6-bisphosphatase II / sedoheptulose-1,7-bisphosphatase: Tery_0948.
11. Sedoheptulose 7-phosphate + D-Glyceraldehyde 3-phosphate <=> D-Ribose 5-phosphate + D-Xylulose 5-phosphate (R01641, EC 2.2.1.1). Catalysed by transketolase: Tery_0450.
12. D-Ribose 5-phosphate <=> D-Ribulose 5-phosphate (R01056, EC 5.3.1.6). Catalysed by ribose 5-phosphate isomerase A: Tery_2528.
13. From the product of step 11: D-Xylulose 5-phosphate => D-Ribulose 5-phosphate. D-Ribulose 5-phosphate <=> D-Xylulose 5-phosphate (R01529, EC 5.1.3.1). Catalysed by ribulose-phosphate 3-epimerase: Tery_2606.
14. D-Ribulose 5-phosphate => D-Ribulose 1,5-bisphosphate. ATP + D-Ribulose 5-phosphate <=> ADP + D-Ribulose 1,5-bisphosphate (R01523, EC 2.7.1.19). Catalysed by phosphoribulokinase: Tery_1845, Tery_3654.

Further reactions
* Phosphoenolpyruvate => Oxaloacetate. Orthophosphate + Oxaloacetate <=> H2O + Phosphoenolpyruvate + CO2 (R00345, EC 4.1.1.31). Catalysed by phosphoenolpyruvate carboxylase: Tery_0836.

Compounds on the reference map, across all species
H2O; CO2; Pyruvate; Oxaloacetate; L-Alanine; L-Aspartate; Phosphoenolpyruvate; D-Fructose 6-phosphate; Glycerone phosphate; D-Ribose 5-phosphate; D-Glyceraldehyde 3-phosphate; (S)-Malate; 3-Phospho-D-glycerate; D-Ribulose 5-phosphate; D-Xylulose 5-phosphate; 3-Phospho-D-glyceroyl phosphate; D-Erythrose 4-phosphate; D-Fructose 1,6-bisphosphate; Sedoheptulose 1,7-bisphosphate; D-Ribulose 1,5-bisphosphate; Sedoheptulose 7-phosphate

Name of this pathway: Carbon fixation in photosynthetic organisms - Trichodesmium erythraeum
KEGG pathway ter00710
Class: Metabolism > Energy metabolism

Modules complete in this genome
* Reductive pentose phosphate cycle (Calvin cycle) (M00165)

Related pathways
* Glycolysis / Gluconeogenesis; Phenylalanine, tyrosine and tryptophan biosynthesis; Glyoxylate and dicarboxylate metabolism; Other carbon fixation pathways
